# Lysine degradation - Sphingomonas hengshuiensis
KEGG pathway sphi00310
Organism: Sphingomonas hengshuiensis (Prokaryotes > Bacteria > Alphaproteobacteria > Sphingomonas)
Derived from the reference map by orthology, which does not show that the pathway is active here.
Class: Metabolism > Amino acid metabolism

[Reactions]
  5-Oxopentanoate <=> Glutarate. 5-Oxopentanoate + NAD+ + H2O <=> Glutarate + NADH + H+ (R02401, EC 1.2.1.20). Catalysed by succinate-semialdehyde dehydrogenase / glutarate-semialdehyde dehydrogenase: TS85_05595, TS85_14135, gabD (TS85_15065), TS85_16015.
  Glutarate => Glutaryl-CoA. Glutarate + Succinyl-CoA <=> Glutaryl-CoA + Succinate (R13035, EC 2.8.3.-). Catalysed by glutaryl-CoA transferase: TS85_20360.
  Glutaryl-CoA => Crotonoyl-CoA. Glutaryl-CoA + Electron-transferring flavoprotein <=> Crotonoyl-CoA + Reduced electron-transferring flavoprotein + CO2 (R02488, EC 1.3.8.6). Catalysed by glutaryl-CoA dehydrogenase: TS85_07585.
  Crotonoyl-CoA => (S)-3-Hydroxybutanoyl-CoA. (S)-3-Hydroxybutanoyl-CoA <=> Crotonoyl-CoA + H2O (R03026, EC 4.2.1.17). Catalysed by enoyl-CoA hydratase: TS85_15475.
  Acetoacetyl-CoA => Acetyl-CoA. 2 Acetyl-CoA <=> CoA + Acetoacetyl-CoA (R00238, EC 2.3.1.9). Catalysed by acetyl-CoA C-acetyltransferase: TS85_02645, TS85_06240.
  [Dihydrolipoyllysine-residue succinyltransferase] S-glutaryldihydrolipoyllysine => Glutaryl-CoA. Glutaryl-CoA + Enzyme N6-(dihydrolipoyl)lysine <=> CoA + [Dihydrolipoyllysine-residue succinyltransferase] S-glutaryldihydrolipoyllysine (R02571, EC 2.3.1.61). Catalysed by 2-oxoglutarate dehydrogenase E2 component (dihydrolipoamide succinyltransferase): TS85_21445.
  Enzyme N6-(dihydrolipoyl)lysine => Enzyme N6-(lipoyl)lysine. Enzyme N6-(dihydrolipoyl)lysine + NAD+ <=> Enzyme N6-(lipoyl)lysine + NADH + H+ (R07618, EC 1.8.1.4). Catalysed by dihydrolipoyl dehydrogenase: TS85_15610, TS85_21430.
  4-Trimethylammoniobutanal => 4-Trimethylammoniobutanoate. 4-Trimethylammoniobutanal + NAD+ + H2O <=> 4-Trimethylammoniobutanoate + NADH + H+ (R03283, EC 1.2.1.3). Catalysed by aldehyde dehydrogenase (NAD+): TS85_07915, TS85_13340.
